One carbon pool by folate - Streptomyces tanashiensis
KEGG pathway staa00670
Organism: Streptomyces tanashiensis (Prokaryotes > Bacteria > Actinomycetota > Streptomyces)
The steps and any description are KEGG's general ones. This genome's genes are matched to them by orthology.
Class: Metabolism > Metabolism of cofactors and vitamins

C1-unit interconversion, prokaryotes (module M00140, partly present):
1) Tetrahydrofolate <=> 5,10-Methylenetetrahydrofolate. 5,10-Methylenetetrahydrofolate + Glycine + H2O <=> Tetrahydrofolate + L-Serine (R00945, EC 2.1.2.1). Catalysed by glycine hydroxymethyltransferase: LDH80_16025, LDH80_12930, LDH80_13440.
2) 5,10-Methylenetetrahydrofolate <=> 5,10-Methenyltetrahydrofolate. 5,10-Methylenetetrahydrofolate + NADP+ <=> 5,10-Methenyltetrahydrofolate + NADPH (R01220, EC 1.5.1.5). Catalysed by methylenetetrahydrofolate dehydrogenase (NADP+) / methenyltetrahydrofolate cyclohydrolase: LDH80_16095, LDH80_02700.
3) 5,10-Methenyltetrahydrofolate <=> 10-Formyltetrahydrofolate. 5,10-Methenyltetrahydrofolate + H2O <=> 10-Formyltetrahydrofolate + H+ (R01655, EC 3.5.4.9). Catalysed by methylenetetrahydrofolate dehydrogenase (NADP+) / methenyltetrahydrofolate cyclohydrolase: LDH80_16095, LDH80_02700.
4) 10-Formyltetrahydrofolate <=> Tetrahydrofolate. Reaction R00943. No gene is listed for this step.

Further reactions:
5-Methyltetrahydrofolate <=> Tetrahydrofolate. 5-Methyltetrahydrofolate + L-Homocysteine <=> Tetrahydrofolate + L-Methionine (R00946, EC 2.1.1.13). Catalysed by 5-methyltetrahydrofolate--homocysteine methyltransferase: metH (LDH80_18180), metH (LDH80_31230).
Tetrahydrofolate <=> 5,10-Methylenetetrahydrofolate. [Protein]-S8-aminomethyldihydrolipoyllysine + Tetrahydrofolate <=> Dihydrolipoylprotein + 5,10-Methylenetetrahydrofolate + Ammonia (R04125, EC 2.1.2.10). Catalysed by glycine cleavage system T protein (aminomethyltransferase): gcvT (LDH80_12920).
5,10-Methylenetetrahydrofolate <=> Dihydrofolate. dUMP + 5,10-Methylenetetrahydrofolate <=> Dihydrofolate + dTMP (R02101, EC 2.1.1.45). Catalysed by thymidylate synthase: LDH80_04040.
Dihydrofolate <=> Tetrahydrofolate. Tetrahydrofolate + NAD+ <=> Dihydrofolate + NADH + H+ (R00936, EC 1.5.1.3). Catalysed by dihydrofolate reductase: LDH80_04035.
Dihydrofolate <=> Tetrahydrofolate. Tetrahydrofolate + NADP+ <=> Dihydrofolate + NADPH + H+ (R00939, EC 1.5.1.3). Catalysed by dihydrofolate reductase: LDH80_04035.
5,10-Methylenetetrahydrofolate => 5-Methyltetrahydrofolate. 5-Methyltetrahydrofolate + NAD+ <=> 5,10-Methylenetetrahydrofolate + NADH + H+ (R07168, EC 1.5.1.54). Catalysed by methylenetetrahydrofolate reductase (NADH): metF (LDH80_18175), metF (LDH80_28725).
5,10-Methenyltetrahydrofolate => Folinic acid. Folinic acid <=> 5,10-Methenyltetrahydrofolate + H2O (R02300, EC 2.1.2.10). Catalysed by glycine cleavage system T protein (aminomethyltransferase): gcvT.
Folinic acid => 5,10-Methenyltetrahydrofolate. ATP + Folinic acid + H+ <=> ADP + Orthophosphate + 5,10-Methenyltetrahydrofolate (R02301, EC 6.3.3.2). Catalysed by 5-formyltetrahydrofolate cyclo-ligase: LDH80_23395.
5,10-Methenyltetrahydrofolate => Tetrahydrofolate. 5'-Phosphoribosylglycinamide + 5,10-Methenyltetrahydrofolate + H2O <=> 5'-Phosphoribosyl-N-formylglycinamide + Tetrahydrofolate (R04326, EC 2.1.2.2). Catalysed by phosphoribosylglycinamide formyltransferase 1: purN (LDH80_16115).
10-Formyltetrahydrofolate => Tetrahydrofolate. 10-Formyltetrahydrofolate + H2O <=> Formate + Tetrahydrofolate (R00944, EC 3.5.1.10). Catalysed by formyltetrahydrofolate deformylase: purU (LDH80_17475).
10-Formyltetrahydrofolate => Tetrahydrofolate. L-Methionyl-tRNA + 10-Formyltetrahydrofolate <=> Tetrahydrofolate + N-Formylmethionyl-tRNA (R03940, EC 2.1.2.9). Catalysed by methionyl-tRNA formyltransferase: fmt (LDH80_32205).
10-Formyltetrahydrofolate <=> Tetrahydrofolate. 10-Formyltetrahydrofolate + 5'-Phosphoribosylglycinamide <=> Tetrahydrofolate + 5'-Phosphoribosyl-N-formylglycinamide (R04325, EC 2.1.2.2). Catalysed by phosphoribosylglycinamide formyltransferase 1: purN.
10-Formyltetrahydrofolate <=> Tetrahydrofolate. 10-Formyltetrahydrofolate + 1-(5'-Phosphoribosyl)-5-amino-4-imidazolecarboxamide <=> Tetrahydrofolate + 1-(5'-Phosphoribosyl)-5-formamido-4-imidazolecarboxamide (R04560, EC 2.1.2.3). Catalysed by phosphoribosylaminoimidazolecarboxamide formyltransferase / IMP cyclohydrolase: purH (LDH80_16110).
Folate => Tetrahydrofolate. Tetrahydrofolate + 2 NAD+ <=> Folate + 2 NADH + 2 H+ (R00937, EC 1.5.1.3). Catalysed by dihydrofolate reductase: LDH80_04035.
Folate => Tetrahydrofolate. Tetrahydrofolate + 2 NADP+ <=> Folate + 2 NADPH + 2 H+ (R00940, EC 1.5.1.3). Catalysed by dihydrofolate reductase: LDH80_04035.
Folate <=> Dihydrofolate. Dihydrofolate + NAD+ <=> Folate + NADH + H+ (R02235, EC 1.5.1.3). Catalysed by dihydrofolate reductase: LDH80_04035.
Folate <=> Dihydrofolate. Dihydrofolate + NADP+ <=> Folate + NADPH + H+ (R02236, EC 1.5.1.3). Catalysed by dihydrofolate reductase: LDH80_04035.

Modules complete in this genome:
Tetrahydrofolate biosynthesis, GTP => THF (M00126)
Cysteine biosynthesis, homocysteine + serine => cysteine (M00338)
Glycine cleavage system (M00621)
